A KEGG organism pathway
Organism: Opitutaceae bacterium TAV5 (Prokaryotes > Bacteria > Verrucomicrobiota > unclassified Opitutaceae)
Projected from a reference pathway through KEGG orthologs, so not all of it need apply to this organism.

## Genes
  OPIT5_06680: single-stranded DNA exonuclease RecJ [K07462; EC 3.1.-.-]
  OPIT5_00360: single-stranded DNA-binding protein [K03111]
  OPIT5_19655: single-stranded DNA-binding protein [K03111]
  OPIT5_03235: DNA repair protein RecF [K03629]
  OPIT5_26360: recombinase RecR [K06187]
  OPIT5_02750: recombinase RecA [K03553]
  OPIT5_02865: ATP-dependent DNA helicase RuvA [K03550]
  ruvB (OPIT5_09820): Holliday junction DNA helicase RuvB [K03551; EC 5.6.2.4]
  OPIT5_17170: crossover junction endodeoxyribonuclease [K01159; EC 3.1.21.10]
  OPIT5_06245: MloB [K03655; EC 5.6.2.4]
  OPIT5_11470: ATPase AAA [K03655; EC 5.6.2.4]
  OPIT5_12335: transcriptional regulator [K03655; EC 5.6.2.4]
  OPIT5_22175: transcriptional regulator [K03655; EC 5.6.2.4]
  OPIT5_18610: ATPase AAA [K03581; EC 3.1.11.5]
  OPIT5_28160: DNA polymerase III subunit alpha [K02337; EC 2.7.7.7]
  OPIT5_10505: DNA polymerase III subunit beta [K02338; EC 2.7.7.7]
  OPIT5_05455: DNA polymerase III subunit gamma/tau [K02343; EC 2.7.7.7]
  OPIT5_07985: DNA polymerase III subunit delta [K02340; EC 2.7.7.7]
  OPIT5_02270: DNA polymerase III subunit gamma/tau [K02341; EC 2.7.7.7]
  OPIT5_15345: DNA-directed DNA polymerase [K02342; EC 2.7.7.7]
  OPIT5_01050: primosomal protein N' [K04066; EC 5.6.2.4]

The pathway described above: Homologous recombination - Opitutaceae bacterium TAV5
KEGG pathway obt03440
Class: Genetic Information Processing > Replication and repair
